A KEGG organism pathway
Organism: Candidatus Steffania adelgidicola (Prokaryotes > Bacteria > other Gammaproteobacteria > Steffania)
Derived from the reference map by orthology, which does not show that the pathway is active here.
Only part of this genome's gene assignments is listed here.

## Reaction sequence 1
Step 1: Acetyl-CoA + Oxaloacetate <=> Citrate. Citrate + CoA <=> Acetyl-CoA + H2O + Oxaloacetate (R00351, EC 2.3.3.1). Catalysed by citrate synthase: gltA (GFK82_00546).
Step 2: Citrate <=> Isocitrate. Citrate <=> cis-Aconitate + H2O (R01325, EC 4.2.1.3). Catalysed by aconitate hydratase 2 / 2-methylisocitrate dehydratase: acnB (GFK82_00176). Then: Isocitrate <=> cis-Aconitate + H2O (R01900, EC 4.2.1.3). Catalysed by aconitate hydratase 2 / 2-methylisocitrate dehydratase: acnB. Alternatively: Citrate <=> Isocitrate (R01324, EC 4.2.1.3). Catalysed by aconitate hydratase 2 / 2-methylisocitrate dehydratase: acnB.
Step 3: Isocitrate => 2-Oxoglutarate. Isocitrate + NADP+ <=> Oxalosuccinate + NADPH + H+ (R01899, EC 1.1.1.42). Catalysed by isocitrate dehydrogenase: icd (GFK82_00093). Then: Oxalosuccinate <=> 2-Oxoglutarate + CO2 (R00268, EC 1.1.1.42). Catalysed by isocitrate dehydrogenase: icd. Alternatively: Isocitrate + NADP+ <=> 2-Oxoglutarate + CO2 + NADPH + H+ (R00267, EC 1.1.1.42). Catalysed by isocitrate dehydrogenase: icd.
Step 4: 2-Oxoglutarate + Enzyme N6-(lipoyl)lysine => [Dihydrolipoyllysine-residue succinyltransferase] S-succinyldihydrolipoyllysine. 2-Oxoglutarate + Thiamin diphosphate <=> 3-Carboxy-1-hydroxypropyl-ThPP + CO2 (R00621, EC 1.2.4.2). Catalysed by 2-oxoglutarate dehydrogenase E1 component: sucA (GFK82_00552). Then: 3-Carboxy-1-hydroxypropyl-ThPP + Enzyme N6-(lipoyl)lysine <=> [Dihydrolipoyllysine-residue succinyltransferase] S-succinyldihydrolipoyllysine + Thiamin diphosphate (R03316, EC 1.2.4.2). Catalysed by 2-oxoglutarate dehydrogenase E1 component: sucA. Alternatively: 2-Oxoglutarate + Enzyme N6-(lipoyl)lysine <=> [Dihydrolipoyllysine-residue succinyltransferase] S-succinyldihydrolipoyllysine + CO2 (R01700, EC 1.2.4.2). Catalysed by 2-oxoglutarate dehydrogenase E1 component: sucA.
Step 5: [Dihydrolipoyllysine-residue succinyltransferase] S-succinyldihydrolipoyllysine <=> Succinyl-CoA + Enzyme N6-(dihydrolipoyl)lysine. Succinyl-CoA + Enzyme N6-(dihydrolipoyl)lysine <=> CoA + [Dihydrolipoyllysine-residue succinyltransferase] S-succinyldihydrolipoyllysine (R02570, EC 2.3.1.61). Catalysed by 2-oxoglutarate dehydrogenase E2 component (dihydrolipoamide succinyltransferase): sucB (GFK82_00553).
Step 6: Enzyme N6-(dihydrolipoyl)lysine <=> Enzyme N6-(lipoyl)lysine. Enzyme N6-(dihydrolipoyl)lysine + NAD+ <=> Enzyme N6-(lipoyl)lysine + NADH + H+ (R07618, EC 1.8.1.4). Catalysed by dihydrolipoyl dehydrogenase: lpdA (GFK82_00717).
Step 7: Succinyl-CoA <=> Succinate. ATP + Succinate + CoA <=> ADP + Orthophosphate + Succinyl-CoA (R00405, EC 6.2.1.5). Catalysed by succinyl-CoA synthetase alpha subunit: sucD (GFK82_00555); succinyl-CoA synthetase beta subunit: sucC (GFK82_00554).
Step 8: Succinate <=> Fumarate. Quinone + Succinate <=> Hydroquinone + Fumarate (R02164, EC 1.3.5.1). Catalysed by succinate dehydrogenase flavoprotein subunit: sdhA (GFK82_00549); succinate dehydrogenase iron-sulfur subunit: sdhB (GFK82_00550); succinate dehydrogenase cytochrome b subunit: sdhC (GFK82_00547); succinate dehydrogenase membrane anchor subunit: sdhD (GFK82_00548).
Step 9: Fumarate <=> (S)-Malate. (S)-Malate <=> Fumarate + H2O (R01082, EC 4.2.1.2). Catalysed by fumarate hydratase, class II: fumC (GFK82_00672).
Step 10: (S)-Malate => Oxaloacetate. (S)-Malate + Quinone <=> Oxaloacetate + Hydroquinone (R00361, EC 1.1.5.4). Catalysed by malate dehydrogenase (quinone): mqo (GFK82_00452).

## Reaction sequence 2
Step 1: Pyruvate + Thiamin diphosphate => 2-(alpha-Hydroxyethyl)thiamine diphosphate. Pyruvate + Thiamin diphosphate <=> 2-(alpha-Hydroxyethyl)thiamine diphosphate + CO2 (R00014, EC 1.2.4.1). Catalysed by pyruvate dehydrogenase E1 component: aceE (GFK82_00715).
Step 2: 2-(alpha-Hydroxyethyl)thiamine diphosphate + Enzyme N6-(lipoyl)lysine <=> [Dihydrolipoyllysine-residue acetyltransferase] S-acetyldihydrolipoyllysine + Thiamin diphosphate (R03270, EC 1.2.4.1). Catalysed by pyruvate dehydrogenase E1 component: aceE.
Step 3: [Dihydrolipoyllysine-residue acetyltransferase] S-acetyldihydrolipoyllysine <=> Acetyl-CoA + Enzyme N6-(dihydrolipoyl)lysine. Acetyl-CoA + Enzyme N6-(dihydrolipoyl)lysine <=> CoA + [Dihydrolipoyllysine-residue acetyltransferase] S-acetyldihydrolipoyllysine (R02569, EC 2.3.1.12). Catalysed by pyruvate dehydrogenase E2 component (dihydrolipoyllysine-residue acetyltransferase): aceF (GFK82_00716).
* Alternative to steps 1-3: Pyruvate => Acetyl-CoA. Pyruvate + CoA + NAD+ <=> Acetyl-CoA + CO2 + NADH + H+ (R00209, EC 1.2.1.104). Catalysed by pyruvate dehydrogenase E1 component: aceE; dihydrolipoyl dehydrogenase: lpdA; pyruvate dehydrogenase E2 component (dihydrolipoyllysine-residue acetyltransferase): aceF.
Step 4: Enzyme N6-(dihydrolipoyl)lysine <=> Enzyme N6-(lipoyl)lysine. Reaction R07618 (lpdA), as in step 6 of reaction sequence 1.

## Further reactions
* Oxaloacetate => Phosphoenolpyruvate. ATP + Oxaloacetate <=> ADP + Phosphoenolpyruvate + CO2 (R00341, EC 4.1.1.49). Catalysed by phosphoenolpyruvate carboxykinase (ATP): pckA (GFK82_00369).

Name of this pathway: Citrate cycle (TCA cycle) - Candidatus Steffania adelgidicola
KEGG pathway sade00020
Class: Metabolism > Carbohydrate metabolism

The citrate cycle (TCA cycle, Krebs cycle) is an important aerobic pathway for the final steps of the oxidation of carbohydrates and fatty acids. The cycle starts with acetyl-CoA, the activated form of acetate, derived from glycolysis and pyruvate oxidation for carbohydrates and from beta oxidation of fatty acids. The two-carbon acetyl group in acetyl-CoA is transferred to the four-carbon compound of oxaloacetate to form the six-carbon compound of citrate. In a series of reactions two carbons in citrate are oxidized to CO2 and the reaction pathway supplies NADH for use in the oxidative phosphorylation and other metabolic processes. The pathway also supplies important precursor metabolites including 2-oxoglutarate. At the end of the cycle the remaining four-carbon part is transformed back to oxaloacetate. According to the genome sequence data, many organisms seem to lack genes for the full cycle, but contain genes for specific segments.

## Modules complete in this genome
* Citrate cycle, first carbon oxidation, oxaloacetate => 2-oxoglutarate (M00010)
* Citrate cycle, second carbon oxidation, 2-oxoglutarate => oxaloacetate (M00011)
* Citrate cycle (TCA cycle, Krebs cycle) (M00009)
* Pyruvate oxidation, pyruvate => acetyl-CoA (M00307)
